KRT20: predicted functional interactions
Reactome functional interaction network. Organism: Homo sapiens.

- KRT20 has a predicted functional interaction (classifier score) with KRT15 (0.92), KRT31 (0.92).